# Other glycan degradation - Bifidobacterium pseudolongum
KEGG pathway bpsp00511
Organism: Bifidobacterium pseudolongum (Prokaryotes > Bacteria > Actinomycetota > Bifidobacterium)
The steps and any description are KEGG's general ones. This genome's genes are matched to them by orthology.
Class: Metabolism > Glycan biosynthesis and metabolism

Genes:
  AH67_00965: glycoside hydrolase family 42 [K01190; EC 3.2.1.23]
  AH67_01370: beta-galactosidase [K01190; EC 3.2.1.23]
  AH67_06455: beta-galactosidase [K01190; EC 3.2.1.23]
  AH67_00715: beta-mannosidase [K01192; EC 3.2.1.25]
  AH67_03195: glucan endo-1,6-beta-glucosidase [K01201; EC 3.2.1.45]
